CDP-diacylglycerol biosynthesis in Acinetobacter bereziniae LMG 1003 = CIP 70.12

Class: Phospholipid metabolism. Proteins placed by automatic annotation (unreviewed entries).

Sub-pathway: CDP-diacylglycerol from sn-glycerol 3-phosphate
Step 1 of 3: glycerol-3-phosphate 1-O-acyltransferase (EC 2.3.1.15). Genes: F938_02214 (N9DEP4), plsB (F938_03729, N9EEH0)
  sn-glycerol 3-phosphate + an acyl-CoA = a 1-acyl-sn-glycero-3-phosphate + CoA [RHEA:15325]
Step 3 of 3: phosphatidate cytidylyltransferase (EC 2.7.7.41). Genes: F938_02327 (N9ERA0)
  a 1,2-diacyl-sn-glycero-3-phosphate + CTP + H(+) = a CDP-1,2-diacyl-sn-glycerol + diphosphate [RHEA:16229]
